Organism: Bifidobacterium commune. Proteins placed by automatic annotation (unreviewed entries).

Other members. Genes: GA0061077_0738 (A0A1C4H3G0)

Pathway: tetrahydrofolate biosynthesis (cofactor biosynthesis) in Bifidobacterium commune.
